EMBL GEMs Nocardiopsis trehalosi NBRC 14201: Fatty Acid Metabolism
Organism: Nocardiopsis trehalosi NBRC 14201
4 reactions and 2 genes.
The model file names no subsystems; reactions are grouped by the subsystem or pathway that their identifiers have in BiGG, VMH, KEGG or MetaCyc, so a group may be only a fragment of its pathway.

- Dodecanoate (n-C12:0) + 3 H+ + Malonyl-CoA + 2 Nicotinamide adenine dinucleotide phosphate - reduced → CO2 + Coenzyme A + H2O + 2 Nicotinamide adenine dinucleotide phosphate + Tetradecanoate (n-C14:0) in the cytosol. Fatty acid synthase  n C140 (EC 2.3.1.85), encoded by WP_067964299.1.
- 3 H+ + Malonyl-CoA + 2 Nicotinamide adenine dinucleotide phosphate - reduced + Octadecanoate (n-C18:0) → CO2 + Coenzyme A + H2O + 2 Nicotinamide adenine dinucleotide phosphate + Arachidic acid in the cytosol. FAS200, no gene assigned.
- H+ + Malonyl-CoA → Acetyl-CoA + CO2 in the cytosol. Malonyl-CoA Decarboxylase cytoplasmic (EC 4.1.1.9), encoded by WP_084468924.1.
- H2O + Phosphatidylethanolamine (dihexadecanoyl, n-C16:0) → 2-Acyl-sn-glycero-3-phosphoethanolamine (n-C16:0) + H+ + Hexadecanoate (n-C16:0) in the cytosol. PLIPA1E160 (EC 3.1.1.32), no gene assigned.